Pathway: Peroxisome - Algimonas porphyrae
KEGG pathway apop04146
Organism: Algimonas porphyrae (Prokaryotes > Bacteria > Alphaproteobacteria > Algimonas)
Genes are placed on KEGG's reference pathway by orthology. The organism may not use every step.
Only part of this genome's gene assignments is listed here.
Class: Cellular Processes > Transport and catabolism

Genes
AB6B39_04570: CaiB/BaiF CoA transferase family protein [K01796; EC 5.1.99.4]
AB6B39_15055: class I adenylate-forming enzyme family protein [K01897; EC 6.2.1.3]
nudC (AB6B39_11825): NAD+ diphosphatase [K03426; EC 3.6.1.22]
AB6B39_08385: superoxide dismutase family protein [K04565; EC 1.15.1.1]
